Methionine salvage pathway

Organism: Selaginella moellendorffii
Source: Plant Reactome R-SMO-1119624; GO: L-methionine salvage (GO:0071267)

Inferred computationally, by protein orthology, from the curated rice pathway; names of forms and residue numbers follow that pathway's proteins.

Part of: Amino acid metabolism

Steps, following the curated links (steps without a link are placed after those that make their inputs):

(1) Methionine adenosyltransferase
Reaction: L-Met + ATP + H2O -> AdoMet + Pi + PPi
Location: cytosol
Enzyme or catalyst: Homologues of S-adenosylmethionine synthetase (LOC_OS05G04510.1), methionine adenosyltransferase activity (EC 2.5.1.6)
Where:
  L-Met = L-methionine zwitterion
  AdoMet = S-adenosyl-L-methionine zwitterion
  Homologues of S-adenosylmethionine synthetase (LOC_OS05G04510.1) = any of LOC9652933, LOC9642066, LOC9630123, LOC9636241, LOC9652361
Follows, from another pathway: 5-methyltetrahydropteroyltriglutamate--homocysteine S-methyltransferase (in S-adenosyl-L-methionine cycle)
Leads to: step 2

(2) 1-aminocyclopropane-1-carboxylate synthase
Reaction: AdoMet -> 5'-methylthioadenosine + 1-aminocyclopropane-1-carboxylate
Location: cytosol
Enzyme or catalyst: Homologues of aminocyclopropane carboxylase synthase (LOC_OS03G51740.1), 1-aminocyclopropane-1-carboxylate synthase activity (EC 4.4.1.14)
Where:
  5'-methylthioadenosine = 5'-S-methyl-5'-thioadenosine
  1-aminocyclopropane-1-carboxylate = 1-aminocyclopropanecarboxylic acid
  Homologues of aminocyclopropane carboxylase synthase (LOC_OS03G51740.1) = any of LOC9642226, LOC9634739
Leads to: step 3

(3) Methylthioadenosine nucleosidase
Reaction: 5'-methylthioadenosine + H2O -> 5-methylthioribose + Ade
Location: cytosol
Enzyme or catalyst: Homologues of MTA/SAH nucleosidase (LOC_OS06G02220.1), methylthioadenosine nucleosidase activity (EC 3.2.2.16)
Where:
  5-methylthioribose = S-methyl-5-thio-D-ribose
  Ade = adenine
  Homologues of MTA/SAH nucleosidase (LOC_OS06G02220.1) = any of LOC9644254, LOC9636840

(4) 5-methylthioribose-1-phosphate isomerase
Reaction: 5-methylthioribose-1-phosphate -> 5-methylthioribulose-1-phosphate
Location: cytosol
Enzyme or catalyst: Homologues of methylthioribose-1-phosphate isomerase (LOC_OS11G11050.1), S-methyl-5-thioribose-1-phosphate isomerase activity (EC 5.3.1.23)
Where:
  5-methylthioribose-1-phosphate = S-methyl-5-thio-alpha-D-ribose 1-phosphate
  5-methylthioribulose-1-phosphate = S-methyl-5-thio-D-ribulose 1-phosphate
  Homologues of methylthioribose-1-phosphate isomerase (LOC_OS11G11050.1) = any of LOC9662122, LOC9631108

Genes (11): LOC9630123, LOC9631108, LOC9634739, LOC9636241, LOC9636840, LOC9642066, LOC9642226, LOC9644254, LOC9652361, LOC9652933, LOC9662122